PRPF19: predicted functional interactions
Reactome functional interaction network. Organism: Homo sapiens.

- PRPF19 has a predicted functional interaction (classifier score) with ACTL6A (0.93), APEX1 (0.94), CAND1 (0.88), CLN5 (0.96), CSNK2A1 (0.91), CSNK2A2 (0.88), FANCD2 (0.91), FASN (0.88), FRG1 (0.91), FZR1 (0.93), ILF2 (0.88), KARS1 (0.90), LMNA (0.88), NUDC (0.89), PABPC1 (0.89), PARP1 (0.92), PPP1R8 (0.89), PRKDC (0.93), PRPF3 (0.96), PRPF31 (0.89), PRPF4 (0.97), PSMB4 (0.91), RBBP6 (0.89), RBM14 (0.90), RBM25 (0.93), RBM39 (0.88), RRP1B (0.89), RUVBL1 (0.90), SART1 (0.96), SFPQ (0.93), SMC1A (0.88), SNRNP70 (0.93), SNRPA (0.93), SNRPC (0.95), SSRP1 (0.94), SYNCRIP (0.88), TAF15 (0.91), TARDBP (0.93), TOP2A (0.88), UBE2D3 (0.89), USB1 (0.94), USP39 (0.96), VCP (0.96), XRCC6 (0.94), YWHAG (0.88).